EMBL GEMs Rhodovibrio salinarum DSM 9154: Sulfur metabolism
Organism: Rhodovibrio salinarum DSM 9154
4 reactions and 4 genes.
The model file names no subsystems; reactions are grouped by the subsystem or pathway that their identifiers have in BiGG, VMH, KEGG or MetaCyc, so a group may be only a fragment of its pathway.

1. Adenosine 5'-phosphosulfate reductase;, EC 1.8.4.10
   Adenosine 5'-phosphosulfate + Reduced thioredoxin → AMP + 2 H+ + Sulfite + Oxidized thioredoxin  (cytosol)
   Genes: WP_051431703.1

2. Sulfite reductase (NADPH2), EC 1.8.1.2
   5 H+ + 3 NADPH + Sulfite → 3 H2O + Hydrogen sulfide + 3 NADP+  (cytosol)
   Genes: WP_027287381.1 and WP_051431657.1

3. FMNH2 dependent monooxygenase
   Reduced FMN + O2 + Taurine → Aminoacetaldehyde + FMN + H+ + H2O + Sulfite  (cytosol)

4. Aminoacetaldehyde oxidation
   Aminoacetaldehyde + H2O + NAD+ → Glycine + 2 H+ + NADH  (cytosol)
   Genes: WP_027288232.1

Genes: WP_027288232.1, WP_051431703.1, WP_027287381.1, WP_051431657.1